Organism: Lupinus albus
Source: MapMan bin assignment (PLAZA 5.0)

Genes assigned to this bin (1):
- Lalb_Chr09g0320691

MapMan bin: RNA processing > pre-mRNA splicing > spliceosome-associated non-snRNP MOS4-associated complex (MAC) > associated components > component CRN/MAC10
Identifier: 16.2.5.2.6
Parent bin: RNA processing > pre-mRNA splicing > spliceosome-associated non-snRNP MOS4-associated complex (MAC) > associated components
